Chloroalkane and chloroalkene degradation - Winslowiella toletana
KEGG pathway eto00625
Organism: Winslowiella toletana (Prokaryotes > Bacteria > Enterobacteria > Winslowiella)
Genes are placed on KEGG's reference pathway by orthology. The organism may not use every step.
Class: Metabolism > Xenobiotics biodegradation and metabolism

## Reactions
* trans-3-Chloro-2-propene-1-ol => trans-3-Chloroallyl aldehyde. trans-3-Chloro-2-propene-1-ol + NAD+ <=> trans-3-Chloroallyl aldehyde + NADH + H+ (R05233, EC 1.1.1.1). Catalysed by S-(hydroxymethyl)glutathione dehydrogenase / alcohol dehydrogenase: RIN69_15085; acetaldehyde dehydrogenase / alcohol dehydrogenase: adhE (RIN69_12675).
* cis-3-Chloro-2-propene-1-ol => cis-3-Chloroallyl aldehyde. cis-3-Chloro-2-propene-1-ol + NAD+ <=> cis-3-Chloroallyl aldehyde + NADH + H+ (R05234, EC 1.1.1.1). Catalysed by S-(hydroxymethyl)glutathione dehydrogenase / alcohol dehydrogenase: RIN69_15085; acetaldehyde dehydrogenase / alcohol dehydrogenase: adhE.
